Phosphatidylinositol signaling pathway in Moschus moschiferus

Class: Signal transduction. Proteins placed by automatic annotation (unreviewed entries).

Member. Genes: INPP4B (A0A8C6CL45)
  1D-myo-inositol 3,4-bisphosphate + H2O = 1D-myo-inositol 3-phosphate + phosphate [RHEA:43388]
Member. Genes: INPP4A (A0A8C6FFX8)
  1D-myo-inositol 3,4-bisphosphate + H2O = 1D-myo-inositol 3-phosphate + phosphate [RHEA:43388]
  1D-myo-inositol 1,3,4-trisphosphate + H2O = 1D-myo-inositol 1,3-bisphosphate + phosphate [RHEA:43392]
Member. Genes: INPP4A (A0A8C6CPK1)
  1D-myo-inositol 1,3,4-trisphosphate + H2O = 1D-myo-inositol 1,3-bisphosphate + phosphate [RHEA:43392]
  1D-myo-inositol 3,4-bisphosphate + H2O = 1D-myo-inositol 3-phosphate + phosphate [RHEA:43388]
